L-leucine biosynthesis in Gloeocapsopsis dulcis AAB1 = 1H9

Class: Amino-acid biosynthesis. Proteins placed by automatic annotation (unreviewed entries).

Sub-pathway: L-leucine from 3-methyl-2-oxobutanoate
Step 1 of 4: 2-isopropylmalate synthase (EC 2.3.3.13). Genes: leuA (BWI75_09355, A0A6N8FTV5)
  3-methyl-2-oxobutanoate + acetyl-CoA + H2O = (2S)-2-isopropylmalate + CoA + H(+) [RHEA:21524]
Step 3 of 4: 3-isopropylmalate dehydrogenase (EC 1.1.1.85). Genes: leuB (BWI75_01640, A0A6N8FRY1)
  (2R,3S)-3-isopropylmalate + NAD(+) = 4-methyl-2-oxopentanoate + CO2 + NADH [RHEA:32271]
